A KEGG organism pathway
Organism: Agelaius tricolor (tricolored blackbird) (Eukaryotes > Animals > Birds > Passeriformes)
Derived from the reference map by orthology, which does not show that the pathway is active here.
Only part of this genome's gene assignments is listed here.

Reaction sequence 1
Step 1: D-Glucose 1-phosphate => UDP-glucose. UTP + D-Glucose 1-phosphate <=> Diphosphate + UDP-glucose (R00289, EC 2.7.7.9). Catalysed by UTP--glucose-1-phosphate uridylyltransferase: UGP2 (139588859).
Step 2: UDP-glucose => UDP-glucuronate. UDP-glucose + H2O + 2 NAD+ <=> UDP-glucuronate + 2 NADH + 2 H+ (R00286, EC 1.1.1.22). Catalysed by UDPglucose 6-dehydrogenase: UGDH (139592512).
Step 3: UDP-glucuronate <=> beta-D-Glucuronoside. UDP-glucuronate + ROH <=> UDP + beta-D-Glucuronoside (R01383, EC 2.4.1.17). Catalysed by glucuronosyltransferase: 139585362, 139585368, 139585370, 139585374, 139585375.
Step 4: beta-D-Glucuronoside => D-Glucuronate. H2O + beta-D-Glucuronoside <=> D-Glucuronate + Alcohol (R01478, EC 3.2.1.31). Catalysed by beta-glucuronidase: GUSB (139600135); klotho: KL (139593245).
Step 5: D-Glucuronate <=> L-Gulonate. L-Gulonate + NADP+ <=> D-Glucuronate + NADPH + H+ (R01481, EC 1.1.1.2). Catalysed by alcohol dehydrogenase (NADP+): AKR1A1 (139594460).
Step 6: L-Gulonate <=> L-Gulono-1,4-lactone. L-Gulono-1,4-lactone + H2O <=> L-Gulonate (R02933, EC 3.1.1.17). Catalysed by gluconolactonase: 139585475.
Step 7: L-Gulono-1,4-lactone => Ascorbate. L-Gulono-1,4-lactone + Oxygen <=> L-xylo-Hexulonolactone + Hydrogen peroxide (R03184, EC 1.1.3.8). Catalysed by L-gulonolactone oxidase: 139584903. Then: Ascorbate <=> L-xylo-Hexulonolactone (R00647). Non-enzymatic. Alternatively: L-Gulono-1,4-lactone + Oxygen <=> Ascorbate + Hydrogen peroxide (R10053, EC 1.1.3.8). Catalysed by L-gulonolactone oxidase: 139584903.

Further reactions
myo-Inositol => D-Glucuronate. myo-Inositol + Oxygen <=> D-Glucuronate + H2O (R01184, EC 1.13.99.1). Catalysed by inositol oxygenase: MIOX (139585641).
UDP-glucuronate => D-Glucuronate. UDP-glucuronate + H2O <=> UDP + D-Glucuronate (R08615, EC 2.4.1.17). Catalysed by glucuronosyltransferase: 139585362, 139585368, 139585370, 139585374, 139585375.
D-Glucuronolactone <=> D-Glucarate. D-Glucuronolactone + NAD+ + 2 H2O <=> D-Glucarate + NADH + H+ (R02957, EC 1.2.1.3). Catalysed by aldehyde dehydrogenase (NAD+): ALDH16A1 (139586750), ALDH2 (139598589), 139599889, 139599890; aldehyde dehydrogenase family 9 member A1: ALDH9A1 (139594130); aldehyde dehydrogenase family 7 member A1: ALDH7A1 (139588751).
2,5-Dioxopentanoate <=> 2-Oxoglutarate. 2,5-Dioxopentanoate + NADP+ + H2O <=> 2-Oxoglutarate + NADPH + H+ (R00264, EC 1.2.1.3). Catalysed by aldehyde dehydrogenase (NAD+): ALDH16A1, ALDH2, 139599889, 139599890.

The pathway described above: Ascorbate and aldarate metabolism - Agelaius tricolor (tricolored blackbird)
KEGG pathway atrc00053
Class: Metabolism > Carbohydrate metabolism

Modules complete in this genome
Ascorbate biosynthesis, animals, glucose-1P => ascorbate (M00129)
